Organism: Tessaracoccus oleiagri. Proteins placed by automatic annotation (unreviewed entries).

Sub-pathway: NH(3) and pyruvate from L-alanine
Step 1 of 1: alanine dehydrogenase (EC 1.4.1.1). Genes: SAMN04488242_1113 (A0A1G9JA88)
  L-alanine + NAD(+) + H2O = pyruvate + NH4(+) + NADH + H(+) [RHEA:18405]

Pathway: L-alanine degradation via dehydrogenase pathway (amino-acid degradation) in Tessaracoccus oleiagri.
